CMP-N-glycoloylneuraminate biosynthesis

Organism: Zea mays Ms71
Source: MaizeGDB_E2P2_Ms71 E2P2 pathway table (computationally predicted pathway/genome database)

Identifier: PWY-6144
Pathway class: CMP-sugar Biosynthesis
Expected taxonomic range: Eukaryota

Reaction steps:
1. CMP-N-acetyl-β-neuraminate + 2 ferrocytochrome b5 + dioxygen + 2 H+ => CMP-N-glycoloylneuraminate + 2 ferricytochrome b5 + H2O (EC 1.14.18.2; 1.14.18.2-RXN)
   enzyme: CMP-N-acetylneuraminate monooxygenase, encoded by Zm00035ab079130

Genes (1): Zm00035ab079130
